AGORA2 Lachnospiraceae nov ERR2221148: Peptide metabolism
Organism: Lachnospiraceae nov ERR2221148
18 reactions and 2 genes.
Reactions are grouped by the subsystem they have in other AGORA2 strains.

reaction | equation | compartment | EC | gene rule | PMID
Hydrolysis of L-alanyl-L-aspartate | L-alanyl-L-aspartate + H2O <-> L-alanine + L-aspartate | cytoplasm | 3.4.11.23 | ERR2221148.contigs.RAST.CDS.723 or ERR2221148.contigs.RAST.CDS.589 | -
Hydrolysis of L-alanyl-L-glutamine | L-alanyl-L-glutamine + H2O <-> L-alanine + L-glutamine | cytoplasm | 3.4.11.23 | ERR2221148.contigs.RAST.CDS.723 or ERR2221148.contigs.RAST.CDS.589 | -
Hydrolysis of L-alanyl-L-glutamate | L-alanyl-L-glutamate + H2O <-> L-alanine + L-glutamate | cytoplasm | 3.4.11.23 | ERR2221148.contigs.RAST.CDS.723 or ERR2221148.contigs.RAST.CDS.589 | -
Hydrolysis of L-alanylglycine | L-alanylglycine + H2O <-> L-alanine + Glycine | cytoplasm | 3.4.11.23 | ERR2221148.contigs.RAST.CDS.723 or ERR2221148.contigs.RAST.CDS.589 | -
Hydrolysis of L-alanyl-L-histidine | L-alanyl-L-histidine + H2O <-> L-alanine + L-histidine | cytoplasm | 3.4.11.23 | ERR2221148.contigs.RAST.CDS.723 or ERR2221148.contigs.RAST.CDS.589 | -
Hydrolysis of L-alanyl-L-leucine | L-alanyl-L-leucine + H2O <-> L-alanine + L-leucine | cytoplasm | 3.4.11.23 | ERR2221148.contigs.RAST.CDS.723 or ERR2221148.contigs.RAST.CDS.589 | -
Hydrolysis of L-alanyl-L-threonine | L-alanyl-L-threonine + H2O <-> L-alanine + L-threonine | cytoplasm | 3.4.11.23 | ERR2221148.contigs.RAST.CDS.723 or ERR2221148.contigs.RAST.CDS.589 | -
Hydrolysis of L-methionyl-L-alanine | H2O + L-methionyl-L-alanine <-> L-alanine + L-methionine | cytoplasm | 3.4.11.23 | ERR2221148.contigs.RAST.CDS.723 or ERR2221148.contigs.RAST.CDS.589 | -
Hydrolysis of Glycyl-L-methionine | Glycyl-L-methionine + H2O <-> Glycine + L-methionine | cytoplasm | 3.4.11.23 | ERR2221148.contigs.RAST.CDS.723 or ERR2221148.contigs.RAST.CDS.589 | -
Hydrolysis of Glycyl-L-asparagine | Glycyl-L-asparagine + H2O <-> L-asparagine + Glycine | cytoplasm | 3.4.11.23 | ERR2221148.contigs.RAST.CDS.723 or ERR2221148.contigs.RAST.CDS.589 | -
Hydrolysis of Glycyl-L-aspartate | Glycyl-L-aspartate + H2O <-> L-aspartate + Glycine | cytoplasm | 3.4.11.23 | ERR2221148.contigs.RAST.CDS.723 or ERR2221148.contigs.RAST.CDS.589 | -
Hydrolysis of Glycyl-L-glutamine | Glycyl-L-glutamine + H2O <-> L-glutamine + Glycine | cytoplasm | 3.4.11.23 | ERR2221148.contigs.RAST.CDS.723 or ERR2221148.contigs.RAST.CDS.589 | -
Hydrolysis of Glycyl-L-glutamate | Glycyl-L-glutamate + H2O <-> L-glutamate + Glycine | cytoplasm | 3.4.11.23 | ERR2221148.contigs.RAST.CDS.723 or ERR2221148.contigs.RAST.CDS.589 | -
Hydrolysis of Glycylleucine | Glycylleucine + H2O <-> Glycine + L-leucine | cytoplasm | 3.4.11.2 | ERR2221148.contigs.RAST.CDS.723 or ERR2221148.contigs.RAST.CDS.589 | -
Hydrolysis of Glycylphenylalanine | Glycylphenylalanine + H2O <-> Glycine + L-phenylalanine | cytoplasm | 3.4.11.2 | ERR2221148.contigs.RAST.CDS.723 or ERR2221148.contigs.RAST.CDS.589 | -
Hydrolysis of Prolylglycine | Glycylproline + H2O <-> Glycine + L-proline | cytoplasm | 3.4.13.18 | ERR2221148.contigs.RAST.CDS.723 or ERR2221148.contigs.RAST.CDS.589 | -
Hydrolysis of Glycyl-L-tyrosine | Glycyl-L-tyrosine + H2O <-> Glycine + L-tyrosine | cytoplasm | 3.4.11.23 | ERR2221148.contigs.RAST.CDS.723 or ERR2221148.contigs.RAST.CDS.589 | -
Gly-Cys aminopeptidase | Gly-Cys + H2O -> L-cysteine + Glycine | cytoplasm | - | ERR2221148.contigs.RAST.CDS.723 or ERR2221148.contigs.RAST.CDS.589 | -